Organism: Ornithobacterium rhinotracheale DSM 15997. Proteins placed by automatic annotation (unreviewed entries).

Sub-pathway: L-valine from pyruvate
Step 1 of 4: acetolactate synthase (EC 2.2.1.6). Genes: Ornrh_1581 (I4A1A5), Ornrh_1582 (I4A1A6)
  2 pyruvate + H(+) = (2S)-2-acetolactate + CO2 [RHEA:25249]
Step 3 of 4: dihydroxy-acid dehydratase (EC 4.2.1.9). Genes: ilvD (Ornrh_1580, I4A1A4)
  (2R)-2,3-dihydroxy-3-methylbutanoate = 3-methyl-2-oxobutanoate + H2O [RHEA:24809]
  (2R,3R)-2,3-dihydroxy-3-methylpentanoate = (S)-3-methyl-2-oxopentanoate + H2O [RHEA:27694]
Step 4 of 4: branched-chain-amino-acid transaminase (EC 2.6.1.42). Genes: Ornrh_2283 (I4A380)
  L-isoleucine + 2-oxoglutarate = (S)-3-methyl-2-oxopentanoate + L-glutamate [RHEA:24801]
  L-valine + 2-oxoglutarate = 3-methyl-2-oxobutanoate + L-glutamate [RHEA:24813]
  L-leucine + 2-oxoglutarate = 4-methyl-2-oxopentanoate + L-glutamate [RHEA:18321]

Not placed at a step:
Other members. Genes: Ornrh_1583 (I4A1A7)

Pathway: L-valine biosynthesis (amino-acid biosynthesis) in Ornithobacterium rhinotracheale DSM 15997.
